S-adenosylmethioninamine biosynthesis in Macaca nemestrina

Class: Amine and polyamine biosynthesis. Proteins placed by automatic annotation (unreviewed entries).

Sub-pathway: S-adenosylmethioninamine from S-adenosyl-L-methionine
Step 1 of 1: adenosylmethionine decarboxylase (EC 4.1.1.50). Genes: ENSMNEG00000031169.1 (A0A2K6BRD7), ENSMNEG00000036733.1 (A0A2K6CSH2), ENSMNEG00000044386.1 (A0A2K6E5H0)
  S-adenosyl-L-methionine + H(+) = S-adenosyl 3-(methylsulfanyl)propylamine + CO2 [RHEA:15981]
